Myo-inositol biosynthesis in Acipenser ruthenus

Class: Polyol metabolism. Proteins placed by automatic annotation (unreviewed entries).

Sub-pathway: myo-inositol from D-glucose 6-phosphate
Step 1 of 2: inositol-3-phosphate synthase (EC 5.5.1.4). Genes: EOD39_15817 (A0A444V7B9)
  D-glucose 6-phosphate = 1D-myo-inositol 3-phosphate [RHEA:10716]
Step 2 of 2: inositol-phosphate phosphatase (EC 3.1.3.25). Genes: EOD39_7433 (A0A444U760), EOD39_7106 (A0A444U837)
  a myo-inositol phosphate + H2O = myo-inositol + phosphate [RHEA:24056]
Step 2 of 2: inositol-phosphate phosphatase (EC 3.1.3.25); D-galactose 1-phosphate phosphatase (EC 3.1.3.94). Genes: EOD39_7999 (A0A662YZ01)
  a myo-inositol phosphate + H2O = myo-inositol + phosphate [RHEA:24056]
  alpha-D-galactose 1-phosphate + H2O = D-galactose + phosphate [RHEA:29315]
  adenosine 2'-phosphate + H2O = adenosine + phosphate [RHEA:37343]
  alpha-D-glucose 1-phosphate + H2O = D-glucose + phosphate [RHEA:19933]
  1D-myo-inositol 2-phosphate + H2O = myo-inositol + phosphate [RHEA:44152]
  1D-myo-inositol 1-phosphate + H2O = myo-inositol + phosphate [RHEA:27670]
  1D-myo-inositol 3-phosphate + H2O = myo-inositol + phosphate [RHEA:30739]
  1D-myo-inositol 5-phosphate + H2O = myo-inositol + phosphate [RHEA:44156]
  1D-myo-inositol 4-phosphate + H2O = myo-inositol + phosphate [RHEA:30735]
  1D-myo-inositol 6-phosphate + H2O = myo-inositol + phosphate [RHEA:44160]
  glycerol 2-phosphate + H2O = glycerol + phosphate [RHEA:13105]
  D-glucose 6-phosphate + H2O = D-glucose + phosphate [RHEA:16689]
  beta-D-fructose 1-phosphate + H2O = D-fructose + phosphate [RHEA:35603]
  scyllo-inositol 1-phosphate + H2O = scyllo-inositol + phosphate [RHEA:82131]

Not placed at a step:
Other members. Genes: EOD39_7105 (A0A444U821)
